MapMan bin: Chromatin organisation
Species: Beta vulgaris
Database: MapMan bin assignment (PLAZA 5.0)
Identifier: 12
Child terms with annotated genes: Chromatin organisation > chromatin structure (49); Chromatin organisation > histone chaperone activities (18); Chromatin organisation > post-translational histone modification (139); Chromatin organisation > nucleosome remodeling (68); Chromatin organisation > DNA methylation (67); Chromatin organisation > organelle machinery (4)

Chromatin organisation > chromatin structure (49):
EL10Ac5g10481, EL10Ac5g12956, EL10Ac5g12892, EL10Ac2g02940, EL10As13g24048, EL10Ac1g00449, EL10Ac7g17777, EL10Ac7g15975, EL10Ac4g07992, EL10Ac3g07478, EL10Ac9g22357, EL10Ac3g06122, EL10Ac7g17358, EL10Ac9g21098, EL10As10g23972, EL10Ac4g08276, EL10Ac6g15499, EL10Ac3g06831, EL10Ac5g10896, EL10Ac4g08270, EL10Ac5g12958, EL10Ac7g15971, EL10Ac4g10311, EL10Ac6g13769, EL10Ac4g09256,
EL10As8g23842, EL10Ac1g00572, EL10Ac4g09933, EL10Ac7g15973, EL10Ac3g05095, EL10Ac4g07945, EL10Ac1g02336, EL10Ac9g21960, EL10Ac7g15972, EL10As6g23701, EL10Ac7g15970, EL10Ac5g11375, EL10Ac8g18727, EL10Ac9g21002, EL10Ac5g12954, EL10Ac4g10310, EL10Ac7g16700, EL10Ac4g07585, EL10Ac7g15982, EL10Ac3g07030, EL10Ac1g01554, EL10Ac5g10452, EL10Ac1g01919, EL10Ac9g23010

Chromatin organisation > histone chaperone activities (18):
EL10Ac4g10026, EL10Ac6g15280, EL10Ac8g18754, EL10Ac2g03733, EL10Ac6g14845, EL10Ac5g10521, EL10Ac7g17633, EL10Ac6g14621, EL10Ac9g21381, EL10Ac5g10983, EL10Ac1g01345, EL10Ac7g15802, EL10Ac7g15764, EL10Ac6g15407, EL10Ac4g09533, EL10Ac7g16356, EL10Ac8g19213, EL10Ac2g03960

Chromatin organisation > post-translational histone modification (139):
EL10Ac1g00021 EL10Ac1g00041 EL10Ac1g00274 EL10Ac1g00444 EL10Ac1g00507 EL10Ac1g00661 EL10Ac1g00795 EL10Ac1g00801 EL10Ac1g00948 EL10Ac1g01165 EL10Ac1g01359 EL10Ac1g01453 EL10Ac2g02439 EL10Ac2g03591 EL10Ac2g03654 EL10Ac2g03733 EL10Ac2g03896 EL10Ac2g03962 EL10Ac2g03989 EL10Ac2g04051 EL10Ac2g04620 EL10Ac2g04646 EL10Ac2g04795 EL10Ac3g05008 EL10Ac3g05096
EL10Ac3g05182 EL10Ac3g05242 EL10Ac3g05282 EL10Ac3g05298 EL10Ac3g05555 EL10Ac3g05853 EL10Ac3g05881 EL10Ac3g06194 EL10Ac3g06305 EL10Ac3g06602 EL10Ac3g06813 EL10Ac3g06818 EL10Ac3g06929 EL10Ac3g06955 EL10Ac3g07419 EL10Ac4g07564 EL10Ac4g07972 EL10Ac4g08082 EL10Ac4g08495 EL10Ac4g08664 EL10Ac4g08875 EL10Ac4g09004 EL10Ac4g09162 EL10Ac4g09391 EL10Ac4g09498
EL10Ac4g09547 EL10Ac4g09555 EL10Ac4g09631 EL10Ac4g09714 EL10Ac4g09749 EL10Ac4g10037 EL10Ac4g10215 EL10Ac4g10313 EL10Ac4g10323 EL10Ac4g10340 EL10Ac5g10403 EL10Ac5g10512 EL10Ac5g10558 EL10Ac5g10672 EL10Ac5g10701 EL10Ac5g10937 EL10Ac5g11123 EL10Ac5g11198 EL10Ac5g11255 EL10Ac5g11421 EL10Ac5g11624 EL10Ac5g11726 EL10Ac5g11804 EL10Ac5g12022 EL10Ac5g12042
EL10Ac5g12141 EL10Ac5g12556 EL10Ac5g12685 EL10Ac5g12801 EL10Ac5g13077 EL10Ac6g13094 EL10Ac6g13243 EL10Ac6g13269 EL10Ac6g13959 EL10Ac6g14200 EL10Ac6g14864 EL10Ac6g14984 EL10Ac6g15270 EL10Ac6g15291 EL10Ac6g15474 EL10Ac6g15479 EL10Ac6g15480 EL10Ac6g15682 EL10Ac6g15687 EL10Ac7g15850 EL10Ac7g16307 EL10Ac7g16392 EL10Ac7g16997 EL10Ac7g17099 EL10Ac7g17237
EL10Ac7g17313 EL10Ac7g17673 EL10Ac7g17849 EL10Ac7g18056 EL10Ac7g18098 EL10Ac7g18124 EL10Ac8g18291 EL10Ac8g18527 EL10Ac8g18558 EL10Ac8g18570 EL10Ac8g18900 EL10Ac8g19143 EL10Ac8g19271 EL10Ac8g20117 EL10Ac8g20127 EL10Ac8g20418 EL10Ac8g20551 EL10Ac8g20616 EL10Ac9g21071 EL10Ac9g21072 EL10Ac9g21133 EL10Ac9g21217 EL10Ac9g21250 EL10Ac9g21498 EL10Ac9g21685
EL10Ac9g21769 EL10Ac9g21865 EL10Ac9g22340 EL10Ac9g22672 EL10Ac9g22964 EL10Ac9g22965 EL10Ac9g22966 EL10As5g23485 EL10As5g23539 EL10As5g23605 EL10As5g23608 EL10As7g23791 EL10As7g23823 EL10As8g23838

Chromatin organisation > nucleosome remodeling (68):
EL10Ac2g02668, EL10Ac7g17247, EL10Ac9g21342, EL10Ac5g11114, EL10Ac5g10903, EL10Ac2g02815, EL10Ac7g16483, EL10Ac6g15400, EL10Ac9g20819, EL10Ac2g02760, EL10Ac9g21058, EL10Ac9g22370, EL10Ac1g00110, EL10Ac3g06220, EL10Ac4g07787, EL10As6g23676, EL10Ac3g07138, EL10Ac9g20655, EL10Ac4g09754, EL10Ac7g17902, EL10Ac4g10173, EL10Ac2g02526, EL10As5g23480, EL10Ac5g11090, EL10Ac7g17827,
EL10Ac5g12141, EL10Ac1g00397, EL10As4g23399, EL10Ac2g04728, EL10As8g23838, EL10Ac3g07414, EL10Ac8g18393, EL10Ac9g20791, EL10Ac4g08973, EL10Ac8g18561, EL10Ac2g02555, EL10As3g23347, EL10Ac3g06521, EL10Ac9g21836, EL10Ac4g09611, EL10Ac8g20396, EL10Ac9g21737, EL10Ac9g21524, EL10Ac3g07263, EL10Ac1g01870, EL10As5g23542, EL10Ac2g03352, EL10Ac5g11385, EL10Ac8g20172, EL10Ac3g05041,
EL10Ac1g00003, EL10Ac4g10179, EL10Ac9g21381, EL10Ac2g04603, EL10Ac3g06549, EL10Ac6g15365, EL10Ac8g18884, EL10As5g23605, EL10Ac5g11421, EL10Ac2g04134, EL10Ac7g15917, EL10Ac5g12387, EL10Ac8g19543, EL10Ac4g07693, EL10Ac3g05479, EL10Ac3g06234, EL10Ac9g21057, EL10Ac1g01923

Chromatin organisation > DNA methylation (67):
EL10Ac1g02083, EL10Ac7g16663, EL10Ac7g15965, EL10Ac5g12300, EL10Ac9g21962, EL10Ac4g08821, EL10Ac4g08807, EL10Ac7g16028, EL10Ac3g05926, EL10Ac9g21080, EL10Ac1g01061, EL10Ac9g21454, EL10Ac7g15870, EL10Ac5g10792, EL10Ac9g21686, EL10Ac5g10723, EL10Ac5g11361, EL10Ac7g16995, EL10Ac2g03138, EL10Ac4g09741, EL10Ac4g09334, EL10Ac3g05280, EL10Ac4g08278, EL10Ac6g14940, EL10Ac5g10613,
EL10As8g23852, EL10Ac9g22361, EL10Ac5g10722, EL10Ac7g16022, EL10Ac4g07647, EL10Ac5g11281, EL10Ac5g11989, EL10Ac9g21216, EL10Ac9g22076, EL10Ac4g08816, EL10Ac2g04736, EL10Ac3g07385, EL10Ac2g03684, EL10Ac2g04901, EL10Ac8g18295, EL10Ac9g22823, EL10Ac6g13700, EL10Ac4g08256, EL10Ac4g10341, EL10Ac3g05097, EL10Ac6g15749, EL10Ac7g16276, EL10Ac4g07826, EL10Ac1g02087, EL10As5g23534,
EL10Ac3g06683, EL10Ac4g08943, EL10Ac8g19304, EL10Ac6g13553, EL10Ac4g07760, EL10Ac7g17190, EL10Ac6g15030, EL10Ac2g03988, EL10Ac5g12151, EL10Ac4g08969, EL10Ac2g03640, EL10Ac8g18685, EL10As8g23872, EL10Ac5g12299, EL10Ac5g11237, EL10Ac5g10615, EL10Ac9g21648

Chromatin organisation > organelle machinery (4):
EL10Ac8g19653 EL10Ac6g15667 EL10Ac6g13801 EL10Ac4g08090
